Flagellar assembly - Pseudoalteromonas spongiae
KEGG pathway pspo02040
Organism: Pseudoalteromonas spongiae (Prokaryotes > Bacteria > other Gammaproteobacteria > Pseudoalteromonas)
The steps and any description are KEGG's general ones. This genome's genes are matched to them by orthology.
Class: Cellular Processes > Cell motility

Genes:
  fliE (PSPO_a1058): flagellar hook-basal body complex protein FliE [K02408]
  fliF (PSPO_a1059): flagellar M-ring protein FliF [K02409]
  fliG (PSPO_a1060): flagellar motor switch protein FliG [K02410]
  fliH (PSPO_a1061): flagellar assembly protein FliH [K02411]
  fliI (PSPO_a1062): flagellum-specific ATP synthase [K02412; EC 7.4.2.8]
  fliJ (PSPO_a1063): flagellar FliJ protein [K02413]
  fliK (PSPO_a1064): flagellar hook-length control protein FliK [K02414]
  fliL (PSPO_a0746): flagellar FliL protein [K02415]
  fliL (PSPO_a1065): flagellar FliL protein [K02415]
  fliM (PSPO_a1066): flagellar motor switch protein FliM [K02416]
  fliN (PSPO_a1067): flagellar motor switch protein FliN/FliY [K02417]
  fliO (PSPO_a1068): flagellar protein FliO/FliZ [K02418]
  fliP (PSPO_a1069): flagellar biosynthetic protein FliP [K02419]
  fliQ (PSPO_a1070): flagellar biosynthetic protein FliQ [K02420]
  fliR (PSPO_a1072): flagellar biosynthetic protein FliR [K02421]
  flhA (PSPO_a1074): flagellar biosynthesis protein FlhA [K02400]
  flhB (PSPO_a1073): flagellar biosynthetic protein FlhB [K02401]
  flgA (PSPO_a0871): flagella basal body P-ring formation protein FlgA [K02386]
  flgB (PSPO_a0874): flagellar basal-body rod protein FlgB [K02387]
  flgC (PSPO_a0875): flagellar basal-body rod protein FlgC [K02388]
  flgD (PSPO_a0876): flagellar basal-body rod modification protein FlgD [K02389]
  flgE (PSPO_a0877): flagellar hook protein FlgE [K02390]
  flgF (PSPO_a0878): flagellar basal-body rod protein FlgF [K02391]
  flgG (PSPO_a0879): flagellar basal-body rod protein FlgG [K02392]
  flgH (PSPO_a0880): flagellar L-ring protein precursor FlgH [K02393]
  flgI (PSPO_a0881): flagellar P-ring protein precursor FlgI [K02394]
  flgJ (PSPO_a0883): flagellar protein FlgJ [K02395]
  flgK (PSPO_a0884): flagellar hook-associated protein 1 FlgK [K02396]
  flgL (PSPO_a0885): flagellar hook-associated protein 3 FlgL [K02397]
  PSPO_a0868: hypothetical protein [K09860]
  PSPO_a0509: hypothetical protein [K21217]
  PSPO_a2173: hypothetical protein [K21218]
  fliC (PSPO_a0886): flagellin [K02406]
  fliC (PSPO_a0887): flagellin [K02406]
  fliC (PSPO_a0888): flagellin [K02406]
  fliC (PSPO_a0889): flagellin [K02406]
  fliC (PSPO_a0890): flagellin [K02406]
  fliC (PSPO_a0891): flagellin [K02406]
  fliC (PSPO_a0911): flagellin [K02406]
  fliD (PSPO_a0893): flagellar hook-associated protein 2 [K02407]
  fliS (PSPO_a0894): flagellar protein FliS [K02422]
  motA (PSPO_a2302): chemotaxis protein MotA [K02556]
  PSPO_b1285: hypothetical protein [K02556]
  motA (PSPO_a1084): chemotaxis protein MotA [K02556]
  motB (PSPO_a2301): chemotaxis protein MotB [K02557]
  motB (PSPO_b1283): chemotaxis protein MotB [K02557]
  motB (PSPO_a1086): chemotaxis protein MotB [K02557]
  flgM (PSPO_a0870): negative regulator of flagellin synthesis FlgM [K02398]
  flgN (PSPO_a0869): flagella synthesis protein FlgN [K02399]
  rpoD (PSPO_a0541): RNA polymerase primary sigma factor [K03086]
  flrA (PSPO_a0912): sigma-54 specific transcriptional regulator, flagellar regulatory protein A [K10941]
  rpoN (PSPO_a2982): RNA polymerase sigma-54 factor [K03092]
  flrC (PSPO_a1057): two-component system, response regulator FlrC [K10943]
  fliA (PSPO_a1077): RNA polymerase sigma factor for flagellar operon FliA [K02405]
